Serine biosynthesis in Inhella inkyongensis IMCC1713

Genome GCF_005952805.1 (Betaproteobacteria); 4 of 4 orthologous groups present.

- SerA, Phosphoglycerate dehydrogenase (COG0111; EC 1.1.1.95): FF090_RS01920 (WP_138855120.1, 305 aa), FF090_RS09285 (WP_138856454.1, 337 aa)
  (2R)-3-phosphoglycerate + NAD(+) = 3-phosphooxypyruvate + NADH + H(+)
- SerC, Phosphoserine aminotransferase (COG1932; EC 2.6.1.52): FF090_RS11635 (WP_138856878.1, 375 aa)
  (1) O-phospho-L-serine + 2-oxoglutarate = 3-phosphooxypyruvate + L-glutamate. (2) 4-(phosphooxy)-L-threonine + 2-oxoglutarate = (R)-3-hydroxy-2-oxo-4-phosphooxybutanoate + L-glutamate
- SerB, Phosphoserine phosphatase (COG0560; EC 3.1.3.3): FF090_RS05160 (WP_138855711.1, 425 aa), FF090_RS08765 (WP_138856361.1, 222 aa), FF090_RS13210 (WP_138857166.1, 232 aa)
  (1) O-phospho-L-serine + H2O = L-serine + phosphate. (2) O-phospho-D-serine + H2O = D-serine + phosphate
- GlyA, Glycine/serine hydroxymethyltransferase (COG0112; EC 2.1.2.1): FF090_RS11270 (WP_138856816.1, 417 aa)
  (6R)-5,10-methylene-5,6,7,8-tetrahydrofolate + glycine + H2O = (6S)-5,6,7,8-tetrahydrofolate + L-serine
